Mevalonate pathway

Organism: Digitaria exilis
Source: Plant Reactome R-DEX-1119615; GO: isoprenoid biosynthetic process (GO:0008299)

Inferred computationally, by protein orthology, from the curated rice pathway; names of forms and residue numbers follow that pathway's proteins.

Parent pathway: Secondary metabolism

Steps, following the curated links (steps without a link are placed after those that make their inputs):

Reaction 1: Acetyl-CoA C-acetyltransferase
Reaction: 2 Ac-CoA -> ACA-CoA + CoA-SH
Compartment: cytosol
Enzyme or catalyst: acetyl-CoA C-acetyltransferase, acetyl-CoA C-acetyltransferase activity (EC 2.3.1.9)
Where:
  Ac-CoA = acetyl-CoA(4-)
  ACA-CoA = acetoacetyl-CoA(4-)
  CoA-SH = coenzyme A(4-)
  acetyl-CoA C-acetyltransferase = any of Homologues of acetyl-CoA acetyltransferase (LOC_OS09G07830.1), Homologues of acetyl-CoA acetyltransferase (LOC_OS01G02020.1)
  Homologues of acetyl-CoA acetyltransferase (LOC_OS09G07830.1) = any of Dexi3A01G0004970, Dexi7B01G0016740, Dexi7A01G0016120, Dexi3B01G0005000
  Homologues of acetyl-CoA acetyltransferase (LOC_OS01G02020.1) = any of Dexi5A01G0009690, Dexi5B01G0010020
Followed by: step 2

Reaction 2: Hydroxymethylglutaryl-CoA synthase
Reaction: ACA-CoA + Ac-CoA + H2O -> bHMG-CoA + CoA-SH
Compartment: cytosol
Enzyme or catalyst: hydroxymethylglutaryl-CoA synthase, hydroxymethylglutaryl-CoA synthase activity (EC 2.3.3.10)
Where:
  bHMG-CoA = (3S)-3-hydroxy-3-methylglutaryl-CoA(5-)
  hydroxymethylglutaryl-CoA synthase = any of Homologues of hydroxymethylglutaryl-CoA synthase (LOC_OS03G02710.1), Homologues of hydroxymethylglutaryl-CoA synthase (LOC_OS09G34960.1)
  Homologues of hydroxymethylglutaryl-CoA synthase (LOC_OS03G02710.1) = any of Dexi9A01G0048950, Dexi9B01G0048420
  Homologues of hydroxymethylglutaryl-CoA synthase (LOC_OS09G34960.1) = any of Dexi2A01G0023650, Dexi2B01G0022330
Followed by: step 3

Reaction 3: Hydroxymethylglutaryl-CoA reductase (NADPH)
Reaction: bHMG-CoA + 2 NADPH -> CoA-SH + 2 NADP+ + (R)-mevalonate
Compartment: cytosol
Enzyme or catalyst: hydroxymethylglutaryl-CoA reductase, hydroxymethylglutaryl-CoA reductase (NADPH) activity (EC 1.1.1.34)
Where:
  (R)-mevalonate = mevalonic acid
  hydroxymethylglutaryl-CoA reductase = any of Homologues of 3-hydroxy-3-methylglutaryl-coenzyme A reductase (LOC_OS08G40180.1), Homologues of 3-hydroxy-3-methylglutaryl-coenzyme A reductase (LOC_OS09G31970.1)
  Homologues of 3-hydroxy-3-methylglutaryl-coenzyme A reductase (LOC_OS08G40180.1) = any of Dexi6A01G0018170, Dexi6B01G0016810
  Homologues of 3-hydroxy-3-methylglutaryl-coenzyme A reductase (LOC_OS09G31970.1) = any of Dexi2B01G0020340, Dexi2A01G0021810
Followed by: step 4

Reaction 4: mevalonate kinase
Reaction: (R)-mevalonate + ATP -> MVA5P + ADP
Compartment: cytosol
Enzyme or catalyst: Homologues of phosphomevalonate kinase (LOC_OS10G18220.1), mevalonate kinase activity (EC 2.7.1.36)
Where:
  MVA5P = (R)-5-phosphonatomevalonate(3-)
  Homologues of phosphomevalonate kinase (LOC_OS10G18220.1) = any of Dexi7B01G0016030, Dexi7A01G0015260

Reaction 5: diphosphomevalonate decarboxylase
Reaction: MVA5PP + ATP -> Pi + CO2 + ADP + IPPP
Compartment: cytosol
Enzyme or catalyst: diphosphomevalonate decarboxylase, diphosphomevalonate decarboxylase activity (EC 4.1.1.33)
Where:
  MVA5PP = (R)-5-diphosphonatomevalonate(4-)
  IPPP = isopentenyl diphosphate(3-)
  diphosphomevalonate decarboxylase = any of Homologues of GHMP kinases ATP-binding protein (LOC_OS02G01920.1), Homologues of diphosphomevalonate decarboxylase (LOC_OS02G01760.1)
  Homologues of GHMP kinases ATP-binding protein (LOC_OS02G01920.1) = any of Dexi1B01G0029040, Dexi3A01G0035230, Dexi3B01G0037130, Dexi1A01G0030160
  Homologues of diphosphomevalonate decarboxylase (LOC_OS02G01760.1) = any of Dexi3A01G0035230, Dexi1B01G0029040
Leads on, in another pathway, to: Isopentenyl-diphosphate delta-isomerase (in Methylerythritol phosphate pathway)

Reaction 6: isopentenyl-diphosphate delta-isomerase
Reaction: IPPP -> DMAPP
Compartment: plastid stroma
Enzyme or catalyst: Homologues of hydrolase (LOC_OS07G36190.1), isopentenyl-diphosphate delta-isomerase activity (EC 5.3.3.2)
Where:
  DMAPP = prenyl diphosphate
  Homologues of hydrolase (LOC_OS07G36190.1) = any of Dexi2B01G0028200, Dexi2A01G0029310, Dexi2B01G0028190, Dexi2A01G0029330
Follows, from another pathway: 1-hydroxy-2-methyl-2-(E)-butenyl 4-diphosphate+NAD(P)H+H+->delta3-isopentenyl-PP+NAD(P)++H2O (in Methylerythritol phosphate pathway)

Genes (24): Dexi1A01G0030160, Dexi1B01G0029040, Dexi2A01G0021810, Dexi2A01G0023650, Dexi2A01G0029310, Dexi2A01G0029330, Dexi2B01G0020340, Dexi2B01G0022330, Dexi2B01G0028190, Dexi2B01G0028200, Dexi3A01G0004970, Dexi3A01G0035230, Dexi3B01G0005000, Dexi3B01G0037130, Dexi5A01G0009690, Dexi5B01G0010020, Dexi6A01G0018170, Dexi6B01G0016810, Dexi7A01G0015260, Dexi7A01G0016120, Dexi7B01G0016030, Dexi7B01G0016740, Dexi9A01G0048950, Dexi9B01G0048420